Lipoprotein biosynthesis (signal peptide cleavage) in Pseudonocardia sulfidoxydans NBRC 16205

Class: Protein modification. Proteins placed by automatic annotation (unreviewed entries).

Other members. Genes: lspA (PSU4_16470, A0A511DE61)
